Organism: Eutrema salsugineum
Source: PlantRegMap (part 2 of 2)
Method: promoter motif matches that lie in conserved elements or pass the FunTFBS conservation filter

Targets with a motif in a conserved element, continued:
Thhalv10021558m.g, Thhalv10017949m.g, Thhalv10017193m.g, Thhalv10002387m.g, Thhalv10013713m.g, Thhalv10028789m.g, Thhalv10022120m.g, Thhalv10008442m.g, Thhalv10003310m.g, Thhalv10000115m.g, Thhalv10026410m.g, Thhalv10007836m.g, Thhalv10017524m.g, Thhalv10007730m.g, Thhalv10007896m.g, Thhalv10026196m.g, Thhalv10022271m.g, Thhalv10016918m.g, Thhalv10009118m.g, Thhalv10027588m.g, Thhalv10018318m.g, Thhalv10010928m.g, Thhalv10008903m.g, Thhalv10005188m.g, Thhalv10013866m.g,
Thhalv10017177m.g, Thhalv10007726m.g, Thhalv10001820m.g, Thhalv10010100m.g, Thhalv10011990m.g, Thhalv10002669m.g, Thhalv10010203m.g, Thhalv10006060m.g, Thhalv10010809m.g, Thhalv10003244m.g, Thhalv10027790m.g, Thhalv10001544m.g, Thhalv10010065m.g, Thhalv10013997m.g, Thhalv10019064m.g, Thhalv10014113m.g, Thhalv10023649m.g, Thhalv10021041m.g, Thhalv10000014m.g, Thhalv10018855m.g, Thhalv10022443m.g, Thhalv10006166m.g, Thhalv10001004m.g, Thhalv10012425m.g, Thhalv10014514m.g,
Thhalv10004953m.g, Thhalv10000260m.g, Thhalv10018296m.g, Thhalv10027747m.g, Thhalv10013880m.g, Thhalv10013625m.g, Thhalv10012753m.g, Thhalv10010505m.g, Thhalv10005346m.g, Thhalv10016303m.g, Thhalv10004257m.g, Thhalv10001943m.g, Thhalv10002530m.g, Thhalv10015138m.g, Thhalv10007900m.g, Thhalv10006088m.g, Thhalv10014736m.g, Thhalv10009634m.g, Thhalv10007553m.g, Thhalv10029279m.g, Thhalv10011271m.g, Thhalv10013594m.g, Thhalv10021008m.g, Thhalv10004324m.g, Thhalv10020055m.g,
Thhalv10014308m.g, Thhalv10005243m.g, Thhalv10006367m.g, Thhalv10020747m.g, Thhalv10016722m.g, Thhalv10025581m.g, Thhalv10016938m.g, Thhalv10011499m.g, Thhalv10014550m.g, Thhalv10016987m.g, Thhalv10002798m.g, Thhalv10018853m.g, Thhalv10000111m.g, Thhalv10021273m.g, Thhalv10021215m.g, Thhalv10013948m.g, Thhalv10019875m.g, Thhalv10006875m.g, Thhalv10005694m.g, Thhalv10018411m.g, Thhalv10007420m.g, Thhalv10006792m.g, Thhalv10017513m.g, Thhalv10007842m.g, Thhalv10013310m.g,
Thhalv10011633m.g, Thhalv10007110m.g, Thhalv10006638m.g, Thhalv10003627m.g, Thhalv10021390m.g, Thhalv10006748m.g, Thhalv10020114m.g, Thhalv10012427m.g, Thhalv10017681m.g, Thhalv10020100m.g, Thhalv10015079m.g, Thhalv10000068m.g, Thhalv10011726m.g, Thhalv10017174m.g, Thhalv10010420m.g, Thhalv10003842m.g, Thhalv10012521m.g, Thhalv10014544m.g, Thhalv10007260m.g, Thhalv10011518m.g, Thhalv10018007m.g, Thhalv10028922m.g, Thhalv10020805m.g, Thhalv10027965m.g, Thhalv10001980m.g,
Thhalv10027854m.g, Thhalv10010123m.g, Thhalv10024300m.g, Thhalv10010030m.g, Thhalv10003550m.g, Thhalv10005641m.g, Thhalv10021188m.g, Thhalv10007383m.g, Thhalv10025800m.g, Thhalv10023275m.g, Thhalv10026103m.g, Thhalv10019485m.g, Thhalv10003516m.g, Thhalv10014039m.g, Thhalv10005607m.g, Thhalv10012798m.g, Thhalv10013459m.g, Thhalv10026470m.g, Thhalv10024874m.g, Thhalv10013484m.g, Thhalv10005481m.g, Thhalv10008207m.g, Thhalv10026139m.g, Thhalv10020636m.g, Thhalv10011484m.g,
Thhalv10026599m.g, Thhalv10018287m.g, Thhalv10004524m.g, Thhalv10028392m.g, Thhalv10023792m.g, Thhalv10004441m.g, Thhalv10024401m.g, Thhalv10027385m.g, Thhalv10013468m.g, Thhalv10010179m.g, Thhalv10013511m.g, Thhalv10021740m.g, Thhalv10025903m.g, Thhalv10024799m.g, Thhalv10002368m.g, Thhalv10019033m.g, Thhalv10016349m.g, Thhalv10020433m.g, Thhalv10028385m.g, Thhalv10011635m.g, Thhalv10004149m.g, Thhalv10014032m.g, Thhalv10021595m.g, Thhalv10000047m.g, Thhalv10002425m.g,
Thhalv10004341m.g, Thhalv10025652m.g, Thhalv10000470m.g, Thhalv10001585m.g, Thhalv10005359m.g, Thhalv10016016m.g, Thhalv10014185m.g, Thhalv10008707m.g, Thhalv10016966m.g, Thhalv10009266m.g, Thhalv10025843m.g, Thhalv10022406m.g, Thhalv10020861m.g, Thhalv10018065m.g, Thhalv10004514m.g, Thhalv10011203m.g, Thhalv10013632m.g, Thhalv10025024m.g, Thhalv10026328m.g, Thhalv10008614m.g, Thhalv10028574m.g, Thhalv10005502m.g, Thhalv10028783m.g, Thhalv10003602m.g, Thhalv10024500m.g,
Thhalv10013220m.g, Thhalv10005916m.g, Thhalv10022871m.g, Thhalv10016105m.g, Thhalv10000174m.g, Thhalv10024759m.g, Thhalv10018888m.g, Thhalv10010544m.g, Thhalv10012479m.g, Thhalv10020710m.g, Thhalv10026833m.g, Thhalv10016816m.g, Thhalv10019384m.g, Thhalv10010315m.g, Thhalv10000553m.g, Thhalv10025612m.g, Thhalv10006627m.g, Thhalv10010286m.g, Thhalv10023776m.g, Thhalv10022138m.g, Thhalv10020786m.g, Thhalv10013779m.g, Thhalv10014388m.g, Thhalv10001503m.g, Thhalv10001956m.g,
Thhalv10010284m.g, Thhalv10027396m.g, Thhalv10005085m.g, Thhalv10022154m.g, Thhalv10014396m.g, Thhalv10024385m.g, Thhalv10028780m.g, Thhalv10024369m.g, Thhalv10000779m.g, Thhalv10015692m.g, Thhalv10018133m.g, Thhalv10010666m.g, Thhalv10005259m.g, Thhalv10014403m.g, Thhalv10012736m.g, Thhalv10003311m.g, Thhalv10011129m.g, Thhalv10024647m.g, Thhalv10026939m.g, Thhalv10017130m.g, Thhalv10024197m.g, Thhalv10008092m.g, Thhalv10011987m.g, Thhalv10020586m.g, Thhalv10026631m.g,
Thhalv10022092m.g, Thhalv10016133m.g, Thhalv10004156m.g, Thhalv10009205m.g, Thhalv10023520m.g, Thhalv10027784m.g, Thhalv10029349m.g, Thhalv10004754m.g, Thhalv10017231m.g, Thhalv10012718m.g, Thhalv10007974m.g, Thhalv10023767m.g, Thhalv10013048m.g, Thhalv10014710m.g, Thhalv10006025m.g, Thhalv10025326m.g, Thhalv10001760m.g, Thhalv10019996m.g, Thhalv10011695m.g, Thhalv10007701m.g, Thhalv10014836m.g, Thhalv10025871m.g, Thhalv10004049m.g, Thhalv10007632m.g, Thhalv10004013m.g,
Thhalv10027182m.g, Thhalv10016971m.g, Thhalv10025551m.g, Thhalv10025514m.g, Thhalv10028558m.g, Thhalv10009331m.g, Thhalv10004268m.g, Thhalv10017527m.g, Thhalv10014657m.g, Thhalv10029314m.g, Thhalv10006799m.g, Thhalv10005162m.g, Thhalv10006805m.g, Thhalv10019091m.g, Thhalv10005220m.g, Thhalv10026041m.g, Thhalv10026220m.g, Thhalv10003855m.g, Thhalv10009034m.g, Thhalv10022049m.g, Thhalv10016467m.g, Thhalv10010457m.g, Thhalv10020832m.g, Thhalv10010170m.g, Thhalv10000201m.g,
Thhalv10000838m.g, Thhalv10028703m.g, Thhalv10018124m.g, Thhalv10024940m.g, Thhalv10010492m.g, Thhalv10016128m.g, Thhalv10013892m.g, Thhalv10005764m.g, Thhalv10020885m.g, Thhalv10013788m.g, Thhalv10003599m.g, Thhalv10005896m.g, Thhalv10007862m.g, Thhalv10028953m.g, Thhalv10015669m.g, Thhalv10026380m.g, Thhalv10006419m.g, Thhalv10008334m.g, Thhalv10022832m.g, Thhalv10008047m.g, Thhalv10003570m.g, Thhalv10020688m.g, Thhalv10006929m.g, Thhalv10008939m.g, Thhalv10019343m.g,
Thhalv10018585m.g, Thhalv10021992m.g, Thhalv10000275m.g, Thhalv10020126m.g, Thhalv10025956m.g, Thhalv10006998m.g, Thhalv10025929m.g, Thhalv10022414m.g, Thhalv10012987m.g, Thhalv10014120m.g, Thhalv10013615m.g, Thhalv10024514m.g, Thhalv10017984m.g, Thhalv10012517m.g, Thhalv10010893m.g, Thhalv10008930m.g, Thhalv10016896m.g, Thhalv10017093m.g, Thhalv10018830m.g, Thhalv10019489m.g, Thhalv10017045m.g, Thhalv10022430m.g, Thhalv10021966m.g, Thhalv10026043m.g, Thhalv10004974m.g,
Thhalv10008668m.g, Thhalv10009992m.g, Thhalv10015614m.g, Thhalv10021987m.g, Thhalv10017424m.g, Thhalv10019945m.g, Thhalv10020696m.g, Thhalv10009947m.g, Thhalv10003698m.g, Thhalv10013781m.g, Thhalv10007930m.g, Thhalv10012185m.g, Thhalv10006485m.g, Thhalv10019352m.g, Thhalv10022225m.g, Thhalv10020002m.g, Thhalv10004128m.g, Thhalv10019087m.g, Thhalv10009638m.g, Thhalv10016916m.g, Thhalv10000890m.g, Thhalv10001224m.g, Thhalv10018165m.g, Thhalv10016810m.g, Thhalv10001562m.g,
Thhalv10006830m.g, Thhalv10014833m.g, Thhalv10008472m.g, Thhalv10007268m.g, Thhalv10012661m.g, Thhalv10007829m.g, Thhalv10016404m.g, Thhalv10018128m.g, Thhalv10016819m.g, Thhalv10018216m.g, Thhalv10016038m.g, Thhalv10004025m.g, Thhalv10020852m.g, Thhalv10019331m.g, Thhalv10007935m.g, Thhalv10022695m.g, Thhalv10023600m.g, Thhalv10023363m.g, Thhalv10021305m.g, Thhalv10012871m.g, Thhalv10017166m.g, Thhalv10029163m.g, Thhalv10019825m.g, Thhalv10024709m.g, Thhalv10008980m.g,
Thhalv10005159m.g, Thhalv10016396m.g, Thhalv10027628m.g, Thhalv10027657m.g, Thhalv10017074m.g, Thhalv10014506m.g, Thhalv10023342m.g, Thhalv10019277m.g, Thhalv10011770m.g, Thhalv10009295m.g, Thhalv10004856m.g, Thhalv10005183m.g, Thhalv10010394m.g, Thhalv10002002m.g, Thhalv10018851m.g, Thhalv10015131m.g, Thhalv10025339m.g, Thhalv10005945m.g, Thhalv10003641m.g, Thhalv10003536m.g, Thhalv10010434m.g, Thhalv10027446m.g, Thhalv10004218m.g, Thhalv10008839m.g, Thhalv10004588m.g,
Thhalv10016770m.g, Thhalv10010055m.g, Thhalv10019056m.g, Thhalv10029060m.g, Thhalv10021272m.g, Thhalv10026098m.g, Thhalv10020777m.g, Thhalv10001991m.g, Thhalv10014236m.g, Thhalv10009505m.g, Thhalv10000163m.g, Thhalv10020241m.g, Thhalv10012505m.g, Thhalv10009343m.g, Thhalv10000913m.g, Thhalv10012438m.g, Thhalv10009914m.g, Thhalv10020270m.g, Thhalv10017046m.g, Thhalv10003905m.g, Thhalv10014439m.g, Thhalv10021133m.g, Thhalv10026063m.g, Thhalv10026039m.g, Thhalv10022279m.g,
Thhalv10005951m.g, Thhalv10011532m.g, Thhalv10007468m.g, Thhalv10013027m.g, Thhalv10004138m.g, Thhalv10013082m.g, Thhalv10004979m.g, Thhalv10018479m.g, Thhalv10015147m.g, Thhalv10001049m.g, Thhalv10012723m.g, Thhalv10028670m.g, Thhalv10019954m.g, Thhalv10016937m.g, Thhalv10023280m.g, Thhalv10016263m.g, Thhalv10007531m.g, Thhalv10015803m.g, Thhalv10006495m.g, Thhalv10025629m.g, Thhalv10008495m.g, Thhalv10014797m.g, Thhalv10020069m.g, Thhalv10024618m.g, Thhalv10012879m.g,
Thhalv10019445m.g, Thhalv10005830m.g, Thhalv10028470m.g, Thhalv10022285m.g, Thhalv10016454m.g, Thhalv10011054m.g, Thhalv10007804m.g, Thhalv10017258m.g, Thhalv10019228m.g, Thhalv10023841m.g, Thhalv10024763m.g, Thhalv10018032m.g, Thhalv10021018m.g, Thhalv10004845m.g, Thhalv10024672m.g, Thhalv10025632m.g, Thhalv10019756m.g, Thhalv10012902m.g, Thhalv10020287m.g, Thhalv10003637m.g, Thhalv10028479m.g, Thhalv10013765m.g, Thhalv10009743m.g, Thhalv10004174m.g, Thhalv10011337m.g,
Thhalv10012502m.g, Thhalv10012456m.g, Thhalv10009532m.g, Thhalv10010142m.g, Thhalv10019231m.g, Thhalv10003549m.g, Thhalv10015237m.g, Thhalv10013499m.g, Thhalv10004692m.g, Thhalv10013131m.g, Thhalv10000918m.g, Thhalv10029021m.g, Thhalv10020525m.g, Thhalv10024455m.g, Thhalv10021042m.g, Thhalv10028074m.g, Thhalv10021228m.g, Thhalv10010029m.g, Thhalv10026207m.g, Thhalv10000137m.g, Thhalv10025554m.g, Thhalv10005044m.g, Thhalv10024906m.g, Thhalv10028285m.g, Thhalv10004746m.g,
Thhalv10025606m.g, Thhalv10014762m.g, Thhalv10016022m.g, Thhalv10015445m.g, Thhalv10004057m.g, Thhalv10018446m.g, Thhalv10016084m.g, Thhalv10024255m.g, Thhalv10009196m.g, Thhalv10022812m.g, Thhalv10000018m.g, Thhalv10021692m.g, Thhalv10020836m.g, Thhalv10026637m.g, Thhalv10009658m.g, Thhalv10025747m.g, Thhalv10024870m.g, Thhalv10027703m.g, Thhalv10003811m.g, Thhalv10015701m.g, Thhalv10020337m.g, Thhalv10011531m.g, Thhalv10005014m.g, Thhalv10021685m.g, Thhalv10008007m.g,
Thhalv10019050m.g, Thhalv10028435m.g, Thhalv10024711m.g, Thhalv10007233m.g, Thhalv10010782m.g, Thhalv10016090m.g, Thhalv10013078m.g, Thhalv10006109m.g, Thhalv10006188m.g, Thhalv10021052m.g, Thhalv10028815m.g, Thhalv10005476m.g, Thhalv10006585m.g, Thhalv10011451m.g, Thhalv10008884m.g, Thhalv10013235m.g, Thhalv10017315m.g, Thhalv10024817m.g, Thhalv10025957m.g, Thhalv10017714m.g, Thhalv10005120m.g, Thhalv10012698m.g, Thhalv10016082m.g, Thhalv10016617m.g, Thhalv10013287m.g,
Thhalv10009804m.g, Thhalv10008314m.g, Thhalv10018218m.g, Thhalv10022392m.g, Thhalv10006081m.g, Thhalv10010784m.g, Thhalv10004586m.g, Thhalv10003918m.g, Thhalv10026085m.g, Thhalv10010270m.g, Thhalv10027958m.g, Thhalv10005074m.g, Thhalv10002029m.g, Thhalv10005371m.g, Thhalv10029132m.g, Thhalv10000360m.g, Thhalv10016630m.g, Thhalv10013011m.g, Thhalv10021233m.g, Thhalv10017709m.g, Thhalv10026441m.g, Thhalv10012730m.g, Thhalv10024708m.g, Thhalv10007760m.g, Thhalv10008827m.g,
Thhalv10014367m.g, Thhalv10020692m.g, Thhalv10021612m.g, Thhalv10016563m.g, Thhalv10020618m.g, Thhalv10007003m.g, Thhalv10018370m.g, Thhalv10018050m.g, Thhalv10016910m.g, Thhalv10025568m.g, Thhalv10012702m.g, Thhalv10023264m.g, Thhalv10001434m.g, Thhalv10008651m.g, Thhalv10016003m.g, Thhalv10014064m.g, Thhalv10012646m.g, Thhalv10013143m.g, Thhalv10025941m.g, Thhalv10028980m.g, Thhalv10004451m.g, Thhalv10019924m.g, Thhalv10022564m.g, Thhalv10028426m.g, Thhalv10012149m.g,
Thhalv10012771m.g, Thhalv10015739m.g, Thhalv10019291m.g, Thhalv10009917m.g, Thhalv10012767m.g, Thhalv10016683m.g, Thhalv10006149m.g, Thhalv10006831m.g, Thhalv10013989m.g, Thhalv10019879m.g, Thhalv10014025m.g, Thhalv10012010m.g, Thhalv10027686m.g, Thhalv10014494m.g, Thhalv10023004m.g, Thhalv10025897m.g, Thhalv10020658m.g, Thhalv10012503m.g, Thhalv10005977m.g, Thhalv10014371m.g, Thhalv10015874m.g, Thhalv10008924m.g, Thhalv10018312m.g, Thhalv10003161m.g, Thhalv10009723m.g,
Thhalv10013389m.g, Thhalv10013481m.g, Thhalv10023128m.g, Thhalv10011818m.g, Thhalv10020904m.g, Thhalv10019753m.g, Thhalv10024341m.g, Thhalv10026448m.g, Thhalv10018061m.g, Thhalv10010500m.g, Thhalv10013413m.g, Thhalv10007844m.g, Thhalv10019183m.g, Thhalv10006743m.g, Thhalv10023726m.g, Thhalv10025282m.g, Thhalv10022275m.g, Thhalv10028147m.g, Thhalv10000305m.g, Thhalv10028663m.g, Thhalv10004907m.g, Thhalv10015105m.g, Thhalv10021597m.g, Thhalv10025192m.g, Thhalv10001873m.g,
Thhalv10007011m.g, Thhalv10009501m.g, Thhalv10024737m.g, Thhalv10027390m.g, Thhalv10024196m.g, Thhalv10014204m.g, Thhalv10007430m.g, Thhalv10017687m.g, Thhalv10020763m.g, Thhalv10007483m.g, Thhalv10012317m.g, Thhalv10004847m.g, Thhalv10000252m.g, Thhalv10018331m.g, Thhalv10007065m.g, Thhalv10011130m.g, Thhalv10011023m.g, Thhalv10011566m.g, Thhalv10023617m.g, Thhalv10005223m.g, Thhalv10013749m.g, Thhalv10007148m.g, Thhalv10028701m.g, Thhalv10004188m.g, Thhalv10006045m.g,
Thhalv10016431m.g, Thhalv10013100m.g, Thhalv10004330m.g, Thhalv10024941m.g, Thhalv10019115m.g, Thhalv10024059m.g, Thhalv10004643m.g, Thhalv10019630m.g, Thhalv10011366m.g, Thhalv10016677m.g, Thhalv10010517m.g, Thhalv10028778m.g, Thhalv10016890m.g, Thhalv10005629m.g, Thhalv10010524m.g, Thhalv10010864m.g, Thhalv10021784m.g, Thhalv10006531m.g, Thhalv10001132m.g, Thhalv10016702m.g, Thhalv10013849m.g, Thhalv10022555m.g, Thhalv10011590m.g, Thhalv10017018m.g, Thhalv10021932m.g,
Thhalv10000404m.g, Thhalv10011307m.g, Thhalv10028263m.g, Thhalv10021480m.g, Thhalv10014007m.g, Thhalv10003530m.g, Thhalv10027603m.g, Thhalv10025116m.g, Thhalv10013381m.g, Thhalv10009738m.g, Thhalv10012818m.g, Thhalv10001832m.g, Thhalv10028366m.g, Thhalv10012756m.g, Thhalv10000143m.g, Thhalv10022460m.g, Thhalv10020953m.g, Thhalv10005106m.g, Thhalv10013250m.g, Thhalv10025780m.g, Thhalv10022596m.g, Thhalv10006547m.g, Thhalv10028523m.g, Thhalv10010716m.g, Thhalv10022768m.g,
Thhalv10002448m.g, Thhalv10020579m.g, Thhalv10001784m.g, Thhalv10000520m.g, Thhalv10015019m.g, Thhalv10024555m.g, Thhalv10020305m.g, Thhalv10029130m.g, Thhalv10006058m.g, Thhalv10004106m.g, Thhalv10003706m.g, Thhalv10011163m.g, Thhalv10021368m.g, Thhalv10015499m.g, Thhalv10023428m.g, Thhalv10019914m.g, Thhalv10018143m.g, Thhalv10014119m.g, Thhalv10012984m.g, Thhalv10028253m.g, Thhalv10022090m.g, Thhalv10012074m.g, Thhalv10006002m.g, Thhalv10009197m.g, Thhalv10010087m.g,
Thhalv10003867m.g, Thhalv10002988m.g, Thhalv10020652m.g, Thhalv10010101m.g, Thhalv10007013m.g, Thhalv10020888m.g, Thhalv10003110m.g, Thhalv10014811m.g, Thhalv10001662m.g, Thhalv10011596m.g, Thhalv10025399m.g, Thhalv10012619m.g, Thhalv10006816m.g, Thhalv10011705m.g, Thhalv10002645m.g, Thhalv10013242m.g, Thhalv10026028m.g, Thhalv10011192m.g, Thhalv10011737m.g, Thhalv10012356m.g, Thhalv10008426m.g, Thhalv10000164m.g, Thhalv10010528m.g, Thhalv10006192m.g, Thhalv10024382m.g,
Thhalv10023640m.g, Thhalv10001400m.g, Thhalv10007576m.g, Thhalv10017644m.g, Thhalv10010556m.g, Thhalv10009217m.g, Thhalv10020165m.g, Thhalv10021085m.g, Thhalv10027575m.g, Thhalv10021333m.g, Thhalv10021182m.g, Thhalv10004250m.g, Thhalv10019768m.g, Thhalv10010910m.g, Thhalv10009853m.g, Thhalv10019025m.g, Thhalv10013531m.g, Thhalv10013424m.g, Thhalv10016912m.g, Thhalv10006746m.g, Thhalv10014400m.g, Thhalv10004804m.g, Thhalv10010513m.g, Thhalv10019624m.g, Thhalv10007038m.g,
Thhalv10025497m.g, Thhalv10004281m.g, Thhalv10024825m.g, Thhalv10028413m.g, Thhalv10000636m.g, Thhalv10003492m.g, Thhalv10014242m.g, Thhalv10027677m.g, Thhalv10010381m.g, Thhalv10002814m.g, Thhalv10017169m.g, Thhalv10013573m.g, Thhalv10022222m.g, Thhalv10004889m.g, Thhalv10002371m.g, Thhalv10025886m.g, Thhalv10004534m.g, Thhalv10000087m.g, Thhalv10007899m.g, Thhalv10010453m.g, Thhalv10003581m.g, Thhalv10015461m.g, Thhalv10004405m.g, Thhalv10020955m.g, Thhalv10005693m.g,
Thhalv10024030m.g, Thhalv10019242m.g, Thhalv10028361m.g, Thhalv10023709m.g, Thhalv10017723m.g, Thhalv10027222m.g, Thhalv10023999m.g, Thhalv10003886m.g, Thhalv10028364m.g, Thhalv10003593m.g, Thhalv10018081m.g, Thhalv10029273m.g, Thhalv10019901m.g, Thhalv10004870m.g, Thhalv10006505m.g, Thhalv10026857m.g, Thhalv10005777m.g, Thhalv10025562m.g, Thhalv10008403m.g, Thhalv10008595m.g, Thhalv10012787m.g, Thhalv10022806m.g, Thhalv10028926m.g, Thhalv10000055m.g, Thhalv10017409m.g,
Thhalv10009053m.g, Thhalv10013396m.g, Thhalv10015626m.g, Thhalv10000124m.g, Thhalv10021696m.g, Thhalv10013602m.g, Thhalv10009489m.g, Thhalv10020752m.g, Thhalv10025365m.g, Thhalv10005197m.g, Thhalv10003805m.g, Thhalv10018002m.g, Thhalv10012769m.g, Thhalv10004905m.g, Thhalv10003730m.g, Thhalv10024530m.g, Thhalv10004234m.g, Thhalv10021580m.g, Thhalv10016297m.g, Thhalv10009858m.g, Thhalv10004566m.g, Thhalv10024179m.g, Thhalv10015838m.g, Thhalv10021776m.g, Thhalv10021804m.g,
Thhalv10013156m.g, Thhalv10028841m.g, Thhalv10007626m.g, Thhalv10006614m.g, Thhalv10018831m.g, Thhalv10003531m.g, Thhalv10016656m.g, Thhalv10028473m.g, Thhalv10012997m.g, Thhalv10013101m.g, Thhalv10024559m.g, Thhalv10010596m.g, Thhalv10025553m.g, Thhalv10008591m.g, Thhalv10028445m.g, Thhalv10011277m.g, Thhalv10021441m.g, Thhalv10011410m.g, Thhalv10002708m.g, Thhalv10007753m.g, Thhalv10004720m.g, Thhalv10027322m.g, Thhalv10006903m.g, Thhalv10011533m.g, Thhalv10016462m.g,
Thhalv10022852m.g, Thhalv10018661m.g, Thhalv10020371m.g, Thhalv10017418m.g, Thhalv10007508m.g, Thhalv10001309m.g, Thhalv10004282m.g, Thhalv10009321m.g, Thhalv10014190m.g, Thhalv10023405m.g, Thhalv10025662m.g, Thhalv10025092m.g, Thhalv10014350m.g, Thhalv10007357m.g, Thhalv10025847m.g, Thhalv10009513m.g, Thhalv10015755m.g, Thhalv10018080m.g, Thhalv10013061m.g, Thhalv10002527m.g, Thhalv10009110m.g, Thhalv10014104m.g, Thhalv10013181m.g, Thhalv10001878m.g, Thhalv10004512m.g,
Thhalv10002381m.g, Thhalv10025608m.g, Thhalv10011204m.g, Thhalv10015704m.g, Thhalv10003735m.g, Thhalv10013377m.g, Thhalv10006430m.g, Thhalv10024527m.g, Thhalv10018439m.g, Thhalv10021921m.g, Thhalv10020107m.g, Thhalv10029000m.g, Thhalv10027256m.g, Thhalv10017110m.g, Thhalv10020005m.g, Thhalv10008250m.g, Thhalv10004434m.g, Thhalv10005156m.g, Thhalv10005970m.g, Thhalv10022595m.g, Thhalv10001948m.g, Thhalv10004912m.g, Thhalv10023970m.g, Thhalv10000266m.g, Thhalv10017025m.g,
Thhalv10011676m.g, Thhalv10023007m.g, Thhalv10025062m.g, Thhalv10021823m.g, Thhalv10019886m.g, Thhalv10010585m.g, Thhalv10007813m.g, Thhalv10018197m.g, Thhalv10025622m.g, Thhalv10020326m.g, Thhalv10021627m.g, Thhalv10008249m.g, Thhalv10016124m.g, Thhalv10000635m.g, Thhalv10016501m.g, Thhalv10004775m.g, Thhalv10025411m.g, Thhalv10025757m.g, Thhalv10008190m.g, Thhalv10006710m.g, Thhalv10021168m.g, Thhalv10024950m.g, Thhalv10021795m.g, Thhalv10021506m.g, Thhalv10011408m.g,
Thhalv10019852m.g, Thhalv10018906m.g, Thhalv10000039m.g, Thhalv10024585m.g, Thhalv10022050m.g, Thhalv10020293m.g, Thhalv10020147m.g, Thhalv10017983m.g, Thhalv10016327m.g, Thhalv10023393m.g, Thhalv10022209m.g, Thhalv10007493m.g, Thhalv10018774m.g, Thhalv10021767m.g, Thhalv10021078m.g, Thhalv10005288m.g, Thhalv10020431m.g, Thhalv10024726m.g, Thhalv10016093m.g, Thhalv10000839m.g, Thhalv10026489m.g, Thhalv10011214m.g, Thhalv10017664m.g, Thhalv10027713m.g, Thhalv10005593m.g,
Thhalv10015233m.g, Thhalv10027571m.g, Thhalv10014608m.g, Thhalv10007316m.g, Thhalv10020278m.g, Thhalv10000824m.g, Thhalv10012450m.g, Thhalv10011450m.g, Thhalv10024745m.g, Thhalv10003710m.g, Thhalv10004012m.g, Thhalv10028866m.g, Thhalv10025815m.g, Thhalv10014458m.g, Thhalv10016325m.g, Thhalv10025981m.g, Thhalv10019686m.g, Thhalv10000464m.g, Thhalv10018959m.g, Thhalv10001286m.g, Thhalv10014394m.g, Thhalv10007167m.g, Thhalv10007406m.g, Thhalv10027637m.g, Thhalv10005632m.g,
Thhalv10018522m.g, Thhalv10015269m.g, Thhalv10001029m.g, Thhalv10025682m.g, Thhalv10016097m.g, Thhalv10023122m.g, Thhalv10002424m.g, Thhalv10006601m.g, Thhalv10007001m.g, Thhalv10013668m.g, Thhalv10024251m.g, Thhalv10001439m.g, Thhalv10003621m.g, Thhalv10006668m.g, Thhalv10007106m.g, Thhalv10016715m.g, Thhalv10002458m.g, Thhalv10004991m.g, Thhalv10020306m.g, Thhalv10021608m.g, Thhalv10007587m.g, Thhalv10016172m.g, Thhalv10025359m.g, Thhalv10012303m.g, Thhalv10028921m.g,
Thhalv10023125m.g, Thhalv10020958m.g, Thhalv10001019m.g, Thhalv10023402m.g, Thhalv10001158m.g, Thhalv10018794m.g, Thhalv10024486m.g, Thhalv10009826m.g, Thhalv10017990m.g, Thhalv10004246m.g, Thhalv10024619m.g, Thhalv10028557m.g, Thhalv10011502m.g, Thhalv10022557m.g, Thhalv10028810m.g, Thhalv10010620m.g, Thhalv10023090m.g, Thhalv10008164m.g, Thhalv10021081m.g, Thhalv10004271m.g, Thhalv10021164m.g, Thhalv10019730m.g, Thhalv10004616m.g, Thhalv10019348m.g, Thhalv10020222m.g,
Thhalv10024310m.g, Thhalv10005299m.g, Thhalv10006304m.g, Thhalv10011019m.g, Thhalv10022052m.g, Thhalv10024929m.g, Thhalv10005833m.g, Thhalv10018987m.g, Thhalv10021526m.g, Thhalv10024328m.g, Thhalv10026024m.g, Thhalv10027216m.g, Thhalv10014547m.g, Thhalv10013403m.g, Thhalv10025550m.g, Thhalv10001942m.g, Thhalv10015675m.g, Thhalv10000655m.g, Thhalv10008972m.g, Thhalv10019888m.g, Thhalv10028440m.g, Thhalv10025809m.g, Thhalv10003755m.g, Thhalv10010186m.g, Thhalv10004226m.g,
Thhalv10018279m.g, Thhalv10018547m.g, Thhalv10000247m.g, Thhalv10001347m.g, Thhalv10007015m.g, Thhalv10023703m.g, Thhalv10008858m.g, Thhalv10001491m.g, Thhalv10001022m.g, Thhalv10017380m.g, Thhalv10000007m.g, Thhalv10010550m.g, Thhalv10006197m.g, Thhalv10020078m.g, Thhalv10005826m.g, Thhalv10004649m.g, Thhalv10001506m.g, Thhalv10027320m.g, Thhalv10001597m.g, Thhalv10006866m.g, Thhalv10003073m.g, Thhalv10005982m.g, Thhalv10005095m.g, Thhalv10011666m.g, Thhalv10026385m.g,
Thhalv10007497m.g, Thhalv10012659m.g, Thhalv10006374m.g, Thhalv10015612m.g, Thhalv10027587m.g, Thhalv10000810m.g, Thhalv10017865m.g, Thhalv10022045m.g, Thhalv10025887m.g, Thhalv10009789m.g, Thhalv10000377m.g, Thhalv10009838m.g, Thhalv10019938m.g, Thhalv10001695m.g, Thhalv10015123m.g, Thhalv10015542m.g, Thhalv10025172m.g, Thhalv10007063m.g, Thhalv10028608m.g, Thhalv10001545m.g, Thhalv10004986m.g, Thhalv10013555m.g, Thhalv10010907m.g, Thhalv10000952m.g, Thhalv10015622m.g,
Thhalv10014346m.g, Thhalv10013003m.g, Thhalv10026152m.g, Thhalv10006715m.g, Thhalv10017280m.g, Thhalv10010424m.g, Thhalv10020939m.g, Thhalv10005176m.g, Thhalv10001300m.g, Thhalv10020102m.g, Thhalv10018234m.g, Thhalv10025461m.g, Thhalv10013616m.g, Thhalv10000407m.g, Thhalv10016511m.g, Thhalv10018059m.g, Thhalv10002500m.g, Thhalv10012194m.g, Thhalv10019849m.g, Thhalv10023654m.g, Thhalv10006826m.g, Thhalv10004645m.g, Thhalv10024238m.g, Thhalv10005489m.g, Thhalv10000594m.g,
Thhalv10021285m.g, Thhalv10004077m.g, Thhalv10016160m.g, Thhalv10012892m.g, Thhalv10014625m.g, Thhalv10021476m.g, Thhalv10025607m.g, Thhalv10024767m.g, Thhalv10007594m.g, Thhalv10014685m.g, Thhalv10006072m.g

Regulon: Thhalv10025867m.g targets
